Organism: Streptomyces violaceoruber. Proteins placed by automatic annotation (unreviewed entries).

Member: aconitate hydratase (EC 4.2.1.3). Genes: B1H20_28420 (A0A1V0UI26)
  citrate = D-threo-isocitrate [RHEA:10336]
Member: 3-isopropylmalate dehydratase (EC 4.2.1.33). Genes: leuC (B1H20_26415, A0A1V0UHF3)
  (2R,3S)-3-isopropylmalate = (2S)-2-isopropylmalate [RHEA:32287]

Pathway: propanoate degradation (organic acid metabolism) in Streptomyces violaceoruber.
